A KEGG organism pathway
Organism: Advenella mimigardefordensis (Prokaryotes > Bacteria > Betaproteobacteria > Advenella)
Projected from a reference pathway through KEGG orthologs, so not all of it need apply to this organism.

Reaction sequence 1:
1. Oxaloacetate => Phosphoenolpyruvate. GTP + Oxaloacetate <=> GDP + Phosphoenolpyruvate + CO2 (R00431, EC 4.1.1.32). Catalysed by phosphoenolpyruvate carboxykinase (GTP): pckG (MIM_c36500). Alternatively: ITP + Oxaloacetate <=> IDP + Phosphoenolpyruvate + CO2 (R00726, EC 4.1.1.32). Catalysed by phosphoenolpyruvate carboxykinase (GTP): pckG.
2. Phosphoenolpyruvate <=> 2-Phospho-D-glycerate. 2-Phospho-D-glycerate <=> Phosphoenolpyruvate + H2O (R00658, EC 4.2.1.11). Catalysed by enolase 1/2/3: eno (MIM_c14580).
3. 2-Phospho-D-glycerate <=> 3-Phospho-D-glycerate (R01518, EC 5.4.2.11). Catalysed by 2,3-bisphosphoglycerate-dependent phosphoglycerate mutase: gpmA (MIM_c07390); 2,3-bisphosphoglycerate-dependent phosphoglycerate mutase: MIM_c26050.
4. 3-Phospho-D-glycerate <=> 3-Phospho-D-glyceroyl phosphate. ATP + 3-Phospho-D-glycerate <=> ADP + 3-Phospho-D-glyceroyl phosphate (R01512, EC 2.7.2.3). Catalysed by phosphoglycerate kinase: pgk (MIM_c27780).
5. 3-Phospho-D-glyceroyl phosphate <=> D-Glyceraldehyde 3-phosphate. D-Glyceraldehyde 3-phosphate + Orthophosphate + NAD+ <=> 3-Phospho-D-glyceroyl phosphate + NADH + H+ (R01061, EC 1.2.1.12). Catalysed by glyceraldehyde 3-phosphate dehydrogenase (phosphorylating): MIM_c27790.
6. D-Glyceraldehyde 3-phosphate <=> Glycerone phosphate (R01015, EC 5.3.1.1). Catalysed by triosephosphate isomerase (TIM): tpiA (MIM_c24660).
7. Glycerone phosphate + D-Glyceraldehyde 3-phosphate <=> D-Fructose 1,6-bisphosphate. D-Fructose 1,6-bisphosphate <=> Glycerone phosphate + D-Glyceraldehyde 3-phosphate (R01068, EC 4.1.2.13). Catalysed by fructose-bisphosphate aldolase, class II: cbbA (MIM_c14320), fbA (MIM_c27730).
8. D-Fructose 1,6-bisphosphate => D-Fructose 6-phosphate. D-Fructose 1,6-bisphosphate + H2O <=> D-Fructose 6-phosphate + Orthophosphate (R00762, EC 3.1.3.11). Catalysed by fructose-1,6-bisphosphatase I / sedoheptulose-1,7-bisphosphatase: fbp1 (MIM_c14350); fructose-1,6-bisphosphatase I: fbp2 (MIM_c23250).

Reaction sequence 2:
1. Pyruvate + Thiamin diphosphate => 2-(alpha-Hydroxyethyl)thiamine diphosphate. Pyruvate + Thiamin diphosphate <=> 2-(alpha-Hydroxyethyl)thiamine diphosphate + CO2 (R00014, EC 1.2.4.1). Catalysed by pyruvate dehydrogenase E1 component: pdhA (MIM_c19200).
2. 2-(alpha-Hydroxyethyl)thiamine diphosphate + Enzyme N6-(lipoyl)lysine <=> [Dihydrolipoyllysine-residue acetyltransferase] S-acetyldihydrolipoyllysine + Thiamin diphosphate (R03270, EC 1.2.4.1). Catalysed by pyruvate dehydrogenase E1 component: pdhA.
3. [Dihydrolipoyllysine-residue acetyltransferase] S-acetyldihydrolipoyllysine <=> Acetyl-CoA + Enzyme N6-(dihydrolipoyl)lysine. Acetyl-CoA + Enzyme N6-(dihydrolipoyl)lysine <=> CoA + [Dihydrolipoyllysine-residue acetyltransferase] S-acetyldihydrolipoyllysine (R02569, EC 2.3.1.12). Catalysed by pyruvate dehydrogenase E2 component (dihydrolipoyllysine-residue acetyltransferase): pdhB (MIM_c19210).
* Alternative to steps 1-3: Pyruvate => Acetyl-CoA. Pyruvate + CoA + NAD+ <=> Acetyl-CoA + CO2 + NADH + H+ (R00209, EC 1.2.1.104). Catalysed by pyruvate dehydrogenase E1 component: pdhA; dihydrolipoyl dehydrogenase: MIM_c03800, odhL (MIM_c13350), lpdA (MIM_c19220); pyruvate dehydrogenase E2 component (dihydrolipoyllysine-residue acetyltransferase): pdhB.
4. Enzyme N6-(dihydrolipoyl)lysine <=> Enzyme N6-(lipoyl)lysine. Enzyme N6-(dihydrolipoyl)lysine + NAD+ <=> Enzyme N6-(lipoyl)lysine + NADH + H+ (R07618, EC 1.8.1.4). Catalysed by dihydrolipoyl dehydrogenase: MIM_c03800, odhL, lpdA.

Reaction sequence 3 (genes listed for only part of it):
1. alpha-D-Glucose => alpha-D-Glucose 6-phosphate. Reaction R01786 or R02189 or R09085. No gene is listed for this step.
2. alpha-D-Glucose 6-phosphate <=> D-Fructose 6-phosphate (R13199, EC 5.3.1.9). Catalysed by glucose-6-phosphate isomerase: pgi (MIM_c06820).
3. D-Fructose 6-phosphate => D-Fructose 1,6-bisphosphate. Reaction R00756 or R05805. No gene is listed for this step.
4. D-Fructose 1,6-bisphosphate <=> Glycerone phosphate + D-Glyceraldehyde 3-phosphate. Reaction R01068 (cbbA, fbA), as in step 7 of reaction sequence 1.
5. Glycerone phosphate <=> D-Glyceraldehyde 3-phosphate. Reaction R01015 (tpiA), as in step 6 of reaction sequence 1.
6. D-Glyceraldehyde 3-phosphate <=> 3-Phospho-D-glyceroyl phosphate. Reaction R01061 (MIM_c27790), as in step 5 of reaction sequence 1.
7. 3-Phospho-D-glyceroyl phosphate <=> 3-Phospho-D-glycerate. Reaction R01512 (pgk), as in step 4 of reaction sequence 1.
8. 3-Phospho-D-glycerate <=> 2-Phospho-D-glycerate. Reaction R01518 (gpmA, MIM_c26050), as in step 3 of reaction sequence 1.
9. 2-Phospho-D-glycerate <=> Phosphoenolpyruvate. Reaction R00658 (eno), as in step 2 of reaction sequence 1.
10. Phosphoenolpyruvate => Pyruvate. ATP + Pyruvate <=> ADP + Phosphoenolpyruvate (R00200, EC 2.7.1.40). Catalysed by pyruvate kinase: pykA (MIM_c26660).

Further reactions:
* alpha-D-Glucose <=> beta-D-Glucose (R01602, EC 5.1.3.3). Catalysed by aldose 1-epimerase: MIM_c39370.
* alpha-D-Glucose 6-phosphate <=> beta-D-Glucose 6-phosphate (R02739, EC 5.3.1.9). Catalysed by glucose-6-phosphate isomerase: pgi.
* alpha-D-Glucose 6-phosphate <=> beta-D-Fructose 6-phosphate (R02740, EC 5.3.1.9). Catalysed by glucose-6-phosphate isomerase: pgi.
* Pyruvate <=> Phosphoenolpyruvate. ATP + Pyruvate + H2O <=> AMP + Phosphoenolpyruvate + Orthophosphate (R00199, EC 2.7.9.2). Catalysed by pyruvate, water dikinase: ppsA (MIM_c19510).
* Acetyl-CoA => Acetate. ATP + Acetate + CoA <=> ADP + Acetyl-CoA + Orthophosphate (R00229, EC 6.2.1.13). Catalysed by acetate---CoA ligase (ADP-forming): MIM_c12700, MIM_c24820, MIM_c38350, MIM_c41110.
* Acetate => Acetyl-CoA. ATP + Acetate + CoA <=> AMP + Diphosphate + Acetyl-CoA (R00235, EC 6.2.1.1). Catalysed by acetyl-CoA synthetase: MIM_c14630, acsA (MIM_c23610), MIM_c38630.
* Acetaldehyde <=> Acetate. Acetaldehyde + NAD+ + H2O <=> Acetate + NADH + H+ (R00710, EC 1.2.1.3). Catalysed by aldehyde dehydrogenase (NAD+): MIM_c09940, MIM_c13970, MIM_c17630, MIM_c20500, MIM_c24840, MIM_c35570, MIM_c39740.
* Acetaldehyde <=> Acetate. Acetaldehyde + NADP+ + H2O <=> Acetate + NADPH + H+ (R00711, EC 1.2.1.-). Catalysed by aldehyde dehydrogenase: acoD (MIM_c02280).
* (S)-Lactate <=> Pyruvate. (S)-Lactate + NAD+ <=> Pyruvate + NADH + H+ (R00703, EC 1.1.1.27). Catalysed by L-lactate dehydrogenase: ldh (MIM_c28780).
* Ethanol <=> Acetaldehyde. Ethanol + NADP+ <=> Acetaldehyde + NADPH + H+ (R00746, EC 1.1.1.2). Catalysed by alcohol dehydrogenase (NADP+): MIM_c31180.
* Ethanol <=> Acetaldehyde. Ethanol + NAD+ <=> Acetaldehyde + NADH + H+ (R00754, EC 1.1.1.1). Catalysed by S-(hydroxymethyl)glutathione dehydrogenase / alcohol dehydrogenase: MIM_c14310, frmA (MIM_c29020); alcohol dehydrogenase, propanol-preferring: MIM_c16610.
* D-Glucose 1-phosphate <=> alpha-D-Glucose 6-phosphate (R00959, EC 5.4.2.2). Catalysed by phosphomannomutase / phosphoglucomutase: pgm (MIM_c32500).
* Ethanol <=> Acetaldehyde. Ethanol + 2 Ferricytochrome c <=> 2 Ferrocytochrome c + Acetaldehyde + 2 H+ (R05198, EC 1.1.2.8). Catalysed by alcohol dehydrogenase (cytochrome c): MIM_c11110.
* Ethanol => Acetaldehyde. Ethanol + Ubiquinone <=> Acetaldehyde + Ubiquinol (R09479, EC 1.1.5.5). Catalysed by alcohol dehydrogenase (quinone), cytochrome c subunit: adhB (MIM_c15380).

The pathway described above: Glycolysis / Gluconeogenesis - Advenella mimigardefordensis
KEGG pathway amim00010
Class: Metabolism > Carbohydrate metabolism

Modules complete in this genome:
* Glycolysis, core module involving three-carbon compounds (M00002)
* Gluconeogenesis, oxaloacetate => fructose-6P (M00003)
* Pyruvate oxidation, pyruvate => acetyl-CoA (M00307)
